D-alanine biosynthesis in Pararhodospirillum photometricum DSM 122

Class: Amino-acid biosynthesis. Proteins placed by automatic annotation (unreviewed entries).

Sub-pathway: D-alanine from L-alanine
Step 1 of 1: alanine racemase (EC 5.1.1.1). Genes: alr (RSPPHO_01422, H6SJ83)
  L-alanine = D-alanine [RHEA:20249]
